Organism: Daphnia sinensis. Proteins placed by automatic annotation (unreviewed entries).

Member: protein xylosyltransferase (EC 2.4.2.26). Genes: EOG090X01AN (A0A4Y7N5X5)
  L-seryl-[protein] + UDP-alpha-D-xylose = 3-O-(beta-D-xylosyl)-L-seryl-[protein] + UDP + H(+) [RHEA:50192]

Pathway: heparan sulfate biosynthesis (glycan metabolism) in Daphnia sinensis.
